L-arginine biosynthesis in Parabacteroides distasonis ATCC 8503

Class: Amino-acid biosynthesis. Proteins placed by automatic annotation (unreviewed entries).

Sub-pathway: carbamoyl phosphate from bicarbonate
Step 1 of 1: carbamoyl-phosphate synthase (glutamine-hydrolyzing) (EC 6.3.5.5). Genes: carA (BDI_0579, A6L9J1)
  hydrogencarbonate + L-glutamine + 2 ATP + H2O = carbamoyl phosphate + L-glutamate + 2 ADP + phosphate + 2 H(+) [RHEA:18633]
  L-glutamine + H2O = L-glutamate + NH4(+) [RHEA:15889]

Not placed at a step:
Member: N-succinylornithine carbamoyltransferase (EC 2.1.3.11). Genes: argF' (BDI_2259, A6LE76)
  N(2)-succinyl-L-ornithine + carbamoyl phosphate = N(2)-succinyl-L-citrulline + phosphate + H(+) [RHEA:25884]
Other members. Genes: BDI_0069 (A6L850)
